L-nicotianamine biosynthesis

Organism: Eutrema salsugineum
Source: EsalsugineumCyc enzyme list, placed on PMN pathways by enzyme name (computationally predicted pathway/genome database)

Identifier: PWY-5957
Synonyms: NA biosynthesis
Pathway class: Secondary Metabolite Biosynthesis
Evidence in the reference record: experimental
References: PMID 14690510

Summary (from the reference record of this pathway):
L-nicotianamine (NA) is ubiquitous throughout the plant kingdom acting as general chelator and is implicated in the maintenance of Fe homeostasis. Several studies have shown that L-nicotianamine is involved in long distance transport of metal ions and is directly associated with the regulation of metal transfer within cells [PMID 12782722]. L-nicotianamine is present in all plant organs but is never secreted out. Thus, NA has a physiological role in iron-trafficking internally [PMID 10069850]. Studies with transgenic Nicotiana tabacum plants have shown that L-nicotianamine affects flower morphogenesis at very low concentrations, normal flower development requires higher NA concentrations. L-nicotianamine and iron are required for normal flower development [PMID 12782722].

Steps:
1. S-adenosyl-L-methionine => 3 H+ + L-nicotianamine + 3 S-methyl-5'-thioadenosine (EC 2.5.1.43; 2.5.1.43-RXN)
   enzyme: nicotianamine synthase, encoded by THHALV10013812M.G, THHALV10008206M.G, THHALV10014123M.G, THHALV10026750M.G, THHALV10024166M.G

Genes (5): THHALV10013812M.G, THHALV10008206M.G, THHALV10014123M.G, THHALV10026750M.G, THHALV10024166M.G
